L-homocysteine biosynthesis in Streptomyces puniciscabiei

Class: Amino-acid biosynthesis. Proteins placed by automatic annotation (unreviewed entries).

Sub-pathway: L-homocysteine from S-adenosyl-L-homocysteine
Step 1 of 1: adenosylhomocysteinase (EC 3.13.2.1). Genes: ahcY (FB563_3670, A0A542UHX2)
  S-adenosyl-L-homocysteine + H2O = L-homocysteine + adenosine [RHEA:21708]
